Tryptophan metabolism - Dialister hominis
KEGG pathway dho00380
Organism: Dialister hominis (Prokaryotes > Bacteria > other Bacillota > Dialister)
The steps and any description are KEGG's general ones. This genome's genes are matched to them by orthology.
Class: Metabolism > Amino acid metabolism

Reactions:
Indole-3-acetaldehyde => Indole-3-acetate. Indole-3-acetaldehyde + NAD+ + H2O <=> Indole-3-acetate + NADH + H+ (R02678, EC 1.2.1.3). Catalysed by aldehyde dehydrogenase (NAD+): Dia5BBH33_02840, Dia5BBH33_15200.
3-Indoleacetonitrile => Indole-3-acetate. 3-Indoleacetonitrile + 2 H2O <=> Indole-3-acetate + Ammonia (R03093, EC 3.5.5.1). Catalysed by nitrilase: Dia5BBH33_04890.
Acetoacetyl-CoA => Acetyl-CoA. 2 Acetyl-CoA <=> CoA + Acetoacetyl-CoA (R00238, EC 2.3.1.9). Catalysed by acetyl-CoA C-acetyltransferase: Dia5BBH33_05380.
5-Hydroxyindoleacetaldehyde => 5-Hydroxyindoleacetate. 5-Hydroxyindoleacetaldehyde + NAD+ + H2O <=> 5-Hydroxyindoleacetate + H+ + NADH (R04903, EC 1.2.1.3). Catalysed by aldehyde dehydrogenase (NAD+): Dia5BBH33_02840, Dia5BBH33_15200.
